Flowering under drought stress

Organism: Oryza nivara
Source: Plant Reactome R-ONI-9928785

Inferred computationally, by protein orthology, from the curated rice pathway; names of forms and residue numbers follow that pathway's proteins.

Part of: Responses to stimuli: abiotic stimuli and stresses
Sub-pathways:
- Severe drought
- Mild drought

Participating genes (sub-pathways included) (18): ONIVA01G06070, ONIVA01G19010, ONIVA01G32960, ONIVA01G43200, ONIVA02G33490, ONIVA03G01420, ONIVA03G15730, ONIVA06G03750, ONIVA06G05130, ONIVA06G05140, ONIVA06G08350, ONIVA06G12400, ONIVA07G27300, ONIVA08G16620, ONIVA09G12440, ONIVA09G19210, ONIVA10G09540, ONIVA10G11720